Pathway: Sulfur relay system - Brassica rapa (field mustard)
KEGG pathway brp04122
Organism: Brassica rapa (field mustard) (Eukaryotes > Plants > Eudicots > Mustard family)
Genes are placed on KEGG's reference pathway by orthology. The organism may not use every step.
Class: Genetic Information Processing > Folding, sorting and degradation

Interactions and regulation (reference wiring, genes placed by orthology):
103837592 [iscS]/103874011 [iscS] activates 103830493 [TST]/103832400 [TST]/103872432 [TST].
103830493 [TST]/103832400 [TST]/103872432 [TST] activates 103844958 [MOCS3]/103851902 [MOCS3].
103832066 [CTU1]/103866783 [CTU1] activates 103865246 [CTU2].
103837592 [iscS]/103874011 [iscS] activates 103844958 [MOCS3]/103851902 [MOCS3].
103858185 [URM1] activates 103844958 [MOCS3]/103851902 [MOCS3].
103866742 [MOCS2B]/103866106 [MOCS2B] binds 103844958 [MOCS3]/103851902 [MOCS3] and 103838898 [MOCS2A].

Genes:
103837592: cysteine desulfurase, mitochondrial [K04487; EC 2.8.1.7]
103874011: LOW QUALITY PROTEIN: cysteine desulfurase, mitochondrial [K04487; EC 2.8.1.7]
103830493: thiosulfate/3-mercaptopyruvate sulfurtransferase 1, mitochondrial isoform X1 [K01011; EC 2.8.1.1, 2.8.1.2]
103832400: thiosulfate/3-mercaptopyruvate sulfurtransferase 1, mitochondrial [K01011; EC 2.8.1.1, 2.8.1.2]
103872432: thiosulfate/3-mercaptopyruvate sulfurtransferase 2 isoform X1 [K01011; EC 2.8.1.1, 2.8.1.2]
103858185: ubiquitin-related modifier 1 homolog 1 [K12161]
103844958: adenylyltransferase and sulfurtransferase MOCS3 [K11996; EC 2.7.7.80, 2.8.1.11]
103851902: adenylyltransferase and sulfurtransferase MOCS3 [K11996; EC 2.7.7.80, 2.8.1.11]
103832066: cytoplasmic tRNA 2-thiolation protein 1 [K14168; EC 2.7.7.-]
103866783: cytoplasmic tRNA 2-thiolation protein 1 [K14168; EC 2.7.7.-]
103865246: cytoplasmic tRNA 2-thiolation protein 2 [K14169]
103838898: molybdopterin synthase sulfur carrier subunit [K21232]
103866742: molybdopterin synthase catalytic subunit [K03635; EC 2.8.1.12]
103866106: molybdopterin synthase catalytic subunit [K03635; EC 2.8.1.12]
103857407: GTP 3',8-cyclase, mitochondrial [K03639; EC 4.1.99.22]
103843784: cyclic pyranopterin monophosphate synthase, mitochondrial [K03637; EC 4.6.1.17]
